Organism: Paludibacter propionicigenes WB4, genome GCF_000183135.1 (Bacteroidota); 6 of 8 orthologous groups of one pathway present.

- CysN, Sulfate adenylyltransferase large subunit (COG2895; EC 2.7.7.4): PALPR_RS12715 (WP_013446048.1, 456 aa)
- CysH, Phosphoadenylyl sulfate (PAPS) reductase (COG0175; EC 1.8.4.8): PALPR_RS12710 (WP_216086334.1, 302 aa), PALPR_RS12720 (WP_013446049.1, 231 aa)
- CysJ, Sulfite reductase alpha subunit (flavoprotein) (COG0369; EC 1.8.1.2): PALPR_RS12725 (WP_041620409.1, 605 aa)
- CysI, Sulfite reductase beta subunit (hemoprotein) (COG0155; EC 1.8.1.2): PALPR_RS08070 (WP_013445129.1, 787 aa), PALPR_RS12730 (WP_013446051.1, 578 aa)
- CysE, Serine acetyltransferase (COG1045; EC 2.3.1.30): PALPR_RS02935 (WP_013444123.1, 193 aa), PALPR_RS07960 (WP_013445107.1, 302 aa), PALPR_RS11590 (WP_013445824.1, 192 aa), PALPR_RS11975 (WP_013445899.1, 294 aa)
- CysK, Cysteine synthase (COG0031; EC 2.5.1.47): PALPR_RS07930 (WP_013445101.1, 312 aa), PALPR_RS08025 (WP_013445120.1, 320 aa), PALPR_RS12920 (WP_013446088.1, 315 aa)
Not found in this genome: MET3 (COG2046), CysC (COG0529)

Pathway or system: Cysteine biosynthesis.
